# Starch and sucrose metabolism - Chryseobacterium oryzae
KEGG pathway corz00500
Organism: Chryseobacterium oryzae (Prokaryotes > Bacteria > Bacteroidota > Chryseobacterium)
Derived from the reference map by orthology, which does not show that the pathway is active here.
Class: Metabolism > Carbohydrate metabolism

[Glycogen biosynthesis, glucose-1P => glycogen/starch (module M00854, complete in this genome)]
1) D-Glucose 1-phosphate => UDP-glucose. Reaction R00289. No gene is listed for this step.
2) UDP-glucose => Amylose. Reaction R00292. No gene is listed for this step.
3) From the substrate of step 1: D-Glucose 1-phosphate => ADP-glucose. ATP + D-Glucose 1-phosphate <=> Diphosphate + ADP-glucose (R00948, EC 2.7.7.27). Catalysed by glucose-1-phosphate adenylyltransferase: MTP08_05345.
4) ADP-glucose => Amylose. ADP-glucose + Amylose <=> ADP + Amylose (R02421, EC 2.4.1.21). Catalysed by starch synthase: MTP08_05340, MTP08_12320.
5) Amylose <=> Starch (R02110, EC 2.4.1.18). Catalysed by 1,4-alpha-glucan branching enzyme: glgB (MTP08_05335).

[Glycogen degradation, glycogen => glucose-6P (module M00855, partly present)]
1) Starch => D-Glucose 1-phosphate. Starch + Orthophosphate <=> Amylose + D-Glucose 1-phosphate (R02111, EC 2.4.1.1). Catalysed by glycogen phosphorylase: glgP (MTP08_12385); 4-alpha-glucanotransferase: MTP08_02370.
2) D-Glucose 1-phosphate <=> D-Glucose 6-phosphate (R08639, EC 5.4.2.2). Catalysed by phosphoglucomutase: MTP08_06775.

[Further reactions]
* D-Glucose => D-Glucose 6-phosphate. ATP + D-Glucose <=> ADP + D-Glucose 6-phosphate (R00299, EC 2.7.1.2). Catalysed by glucokinase: MTP08_09815; glucokinase: MTP08_13695.
* D-Glucose 6-phosphate <=> D-Fructose 6-phosphate (R00771, EC 5.3.1.9). Catalysed by glucose-6-phosphate isomerase: pgi (MTP08_13495).
* Cellobiose => D-Glucose. Cellobiose + H2O <=> 2 D-Glucose (R00306, EC 3.2.1.21). Catalysed by beta-glucosidase: MTP08_08915.
* Cellodextrin => Cellobiose + D-Glucose. Cellodextrin + (n-2) H2O <=> (n-2) D-Glucose + Cellobiose (R02887, EC 3.2.1.21). Catalysed by beta-glucosidase: MTP08_08915.
* Starch => D-Glucose. Starch + H2O <=> D-Glucose + Starch (R01790, EC 3.2.1.3). Catalysed by glucan 1,4-alpha-glucosidase: MTP08_02995.
* Starch <=> Dextrin + Maltose (R02112, EC 3.2.1.1). Catalysed by alpha-amylase: MTP08_01165, MTP08_09845.
* Maltose => D-Glucose. Maltose + H2O <=> 2 D-Glucose (R00028, EC 3.2.1.20). Catalysed by alpha-glucosidase: MTP08_02990.
* Maltose => D-Glucose + Amylose. Amylose + n D-Glucose <=> n Maltose (R05196, EC 2.4.1.25). Catalysed by 4-alpha-glucanotransferase: MTP08_02370.
* Dextrin => D-Glucose. Dextrin + H2O <=> D-Glucose + Dextrin (R01791, EC 3.2.1.3). Catalysed by glucan 1,4-alpha-glucosidase: MTP08_02995.
* Maltodextrin => Maltose. Maltodextrin + H2O <=> Maltose (R11262, EC 3.2.1.1). Catalysed by alpha-amylase: MTP08_01165, MTP08_09845.
* Sucrose => D-Glucose + D-Fructose. Sucrose + H2O <=> D-Fructose + D-Glucose (R00801, EC 3.2.1.20). Catalysed by alpha-glucosidase: MTP08_02990.
* D-Fructose => D-Fructose 6-phosphate. ATP + D-Fructose <=> ADP + D-Fructose 6-phosphate (R00760, EC 2.7.1.4). Catalysed by fructokinase: MTP08_02970, MTP08_10720.
* beta-D-Glucoside => D-Glucose. beta-D-Glucoside + H2O <=> D-Glucose + ROH (R03527, EC 3.2.1.21). Catalysed by beta-glucosidase: MTP08_08915.

[Modules complete in this genome]
* Glycogen biosynthesis, glucose-1P => glycogen/starch (M00854)
